Organism: Roseovarius bejariae. Proteins placed by automatic annotation (unreviewed entries).

Member: lipid IVA 3-deoxy-D-manno-octulosonic acid transferase (EC 2.4.99.12). Genes: FDP25_02830 (A0A844CZQ8), FDP25_11220 (A0A844D411)
  lipid IVA (E. coli) + CMP-3-deoxy-beta-D-manno-octulosonate = alpha-Kdo-(2->6)-lipid IVA (E. coli) + CMP + H(+) [RHEA:28066]

Pathway: LPS core biosynthesis (bacterial outer membrane biogenesis) in Roseovarius bejariae.
